4 hydroxyphenylacetate catabolism in Taylorella equigenitalis ATCC 35865
Subsystem of EMBL GEMs Taylorella equigenitalis ATCC 35865, a genome-scale metabolic model of Taylorella equigenitalis ATCC 35865. It holds 6 reactions and 2 genes.
The model file names no subsystems; reactions are grouped by the subsystem or pathway that their identifiers have in BiGG, VMH, KEGG or MetaCyc, so a group may be only a fragment of its pathway.

1. 4 hydroxyphenylacetate 3 monooxygenase FADH2, EC 1.14.14.9
   FADH2 + O2 + 4-Hydroxyphenylacetate -> FAD + H2O + 3-4-Dihydroxyphenylacetate  (cytosol)
   Genes: thiD [WP_014840119_1]

2. 3 4 dihydroxyphenylacetate 2 3 dioxygenase, EC 1.13.11.15
   O2 + 3-4-Dihydroxyphenylacetate -> H+ + 2-Hydroxy-5-carboxymethylmuconate-Semialdehyde  (cytosol)

3. 5 carboxymethyl 2 hydroxymuconate delta isomerase, EC 5.3.3.10
   5-Carboxymethyl-2-hydroxymuconate -> 5-Carboxy-2-oxohept-3-enedioate  (cytosol)

4. 5 carboxy 2 oxohept 3 enedioate decarboxylation
   H+ + 5-Carboxy-2-oxohept-3-enedioate -> CO2 + 2-Hydroxyhepta-2-4-dienedioate  (cytosol)
   Genes: EL142_RS00955 [WP_014840097_1]

5. 2hh24dd hydratase
   H2O + 2-Hydroxyhepta-2-4-dienedioate -> 4-Hydroxy-2-ketopimelate  (cytosol)

6. 4h2kpi Lyase, EC 4.1.2.52
   4-Hydroxy-2-ketopimelate -> Pyruvate + Succinic semialdehyde  (cytosol)